D-gluconate degradation in Erpornis zantholeuca

Class: Carbohydrate acid metabolism. Proteins placed by automatic annotation (unreviewed entries).

Member: gluconokinase (EC 2.7.1.12). Genes: Idnk (ERPZAN_R01403, A0A7L2XBZ2)
  D-gluconate + ATP = 6-phospho-D-gluconate + ADP + H(+) [RHEA:19433]
